One subsystem of Path2Models BMID000000141350, a genome-scale metabolic model of Serratia sp. AS12: 4 reactions and 9 genes.
The model assigns no subsystems; reactions are grouped by the KEGG pathway of their KEGG reaction, so a group may be only a fragment of its pathway. Arrows are two-way because the pipeline did not curate directions.

- H2O + 2,3-didehydroadipoyl-CoA ⇌ 3-hydroxyadipyl-CoA in the intracellular. (3S)-3-hydroxyacyl-CoA hydro-lyase (EC 4.2.1.17), encoded by SerAS12_1775 or SerAS12_3149 or SerAS12_0217 or SerAS12_3570.
- H(+) + NADH(2-) + 3-oxoadipyl-CoA(5-) ⇌ 3-hydroxyadipyl-CoA + NAD(+) in the intracellular. (S)-3-hydroxyacyl-CoA:NAD+ oxidoreductase (EC 1.1.1.157, 1.1.1.35), encoded by SerAS12_1779 or SerAS12_3151 or SerAS12_0217 or SerAS12_3570 or MetaCyc_GH4I_3218_MONOMER.
- H2O + NADP(+) + 6-oxohexanoate ⇌ 2 H(+) + adipate(2-) + NADPH in the intracellular. 6-oxohexanoate:NADP oxidoreductase (EC 1.2.1.4, 1.2.1.63), encoded by SerAS12_1784.
- H2O + hexano-6-lactone ⇌ H(+) + 6-hydroxyhexanoate in the intracellular. epsilon-Caprolactone lactonohydrolase (EC 3.1.1.-, 3.1.1.17), encoded by SerAS12_4139.

Genes: SerAS12_1775, SerAS12_3149, SerAS12_0217, SerAS12_3570, SerAS12_1779, SerAS12_3151, MetaCyc_GH4I_3218_MONOMER, SerAS12_1784, SerAS12_4139

Subsystem: Caprolactam degradation